One subsystem of KBase model GCF_000009705.1, a genome-scale metabolic model of Nostoc sp. PCC 7120 = FACHB-418: 15 reactions and 16 genes.
The model file names no subsystems; reactions are grouped by the subsystem or pathway that their identifiers have in BiGG, VMH, KEGG or MetaCyc, so a group may be only a fragment of its pathway.

reaction | equation | compartment | EC | gene rule | PMID
L-Aspartic acid:oxygen oxidoreductase (deaminating) | H2O + O2 + L-Aspartate => NH3 + H2O2 + Oxaloacetate | cytosol | 1.4.3.16, 1.4.3.2 | PCC7120DELTA_RS07935 | -
L-Aspartate:2-oxoglutarate aminotransferase | 2-Oxoglutarate + L-Aspartate <=> L-Glutamate + Oxaloacetate | cytosol | 2.6.1.1 | PCC7120DELTA_RS07050 and PCC7120DELTA_RS25875 | -
L-glutamine:D-fructose-6-phosphate isomerase (deaminating) | L-Glutamine + D-fructose-6-phosphate <=> L-Glutamate + D-Glucosamine phosphate | cytosol | 2.6.1.16 | PCC7120DELTA_RS19045 | -
(S)-1-pyrroline-5-carboxylate:NAD+ oxidoreductase | 2 H2O + NAD + 1-Pyrroline-5-carboxylate <=> NADH + L-Glutamate + H+ | cytosol | 1.5.1.12 | PCC7120DELTA_RS04630 | -
L-Glutamate:NAD+ oxidoreductase (deaminating) | H2O + NAD + L-Glutamate <=> NADH + NH3 + 2-Oxoglutarate + H+ | cytosol | 1.4.1.2, 1.4.1.3, 1.4.1.4 | PCC7120DELTA_RS22990 | -
L-Glutamate:NADP+ oxidoreductase (deaminating) | H2O + NADP + L-Glutamate <=> NADPH + NH3 + 2-Oxoglutarate + H+ | cytosol | 1.4.1.3, 1.4.1.4 | PCC7120DELTA_RS22990 | -
L-Glutamate:ammonia ligase (ADP-forming) | ATP + NH3 + L-Glutamate => ADP + Phosphate + L-Glutamine + H+ | cytosol | 6.3.1.2 | PCC7120DELTA_RS13485 | -
L-Glutamine amidohydrolase | H2O + L-Glutamine => NH3 + L-Glutamate | cytosol | 3.5.1.2, 3.5.1.38, 6.3.5.4 | (PCC7120DELTA_RS16440 and PCC7120DELTA_RS25470) or PCC7120DELTA_RS14255 | -
L-Alanine:glyoxylate aminotransferase | L-Alanine + Glyoxalate <=> Pyruvate + Glycine | cytosol | 2.6.1.44 | PCC7120DELTA_RS06880 | -
L-Alanine:NAD+ oxidoreductase (deaminating) | H2O + NAD + L-Alanine <=> NADH + NH3 + Pyruvate + H+ | cytosol | 1.4.1.1 | PCC7120DELTA_RS13610 | -
Succinate-semialdehyde:NAD+ oxidoreductase | H2O + NAD + 4-Oxobutanoate => NADH + Succinate + 2 H+ | cytosol | 1.2.1.16, 1.2.1.24 | PCC7120DELTA_RS19505 | -
L-Citrulline:L-aspartate ligase (AMP-forming) | ATP + L-Aspartate + Citrulline <=> PPi + AMP + 2 H+ + L-Argininosuccinate | cytosol | 6.3.4.5 | PCC7120DELTA_RS25590 | -
2-(Nomega-L-arginino)succinate arginine-lyase (fumarate-forming) | L-Argininosuccinate <=> L-Arginine + Fumarate | cytosol | 4.3.2.1 | PCC7120DELTA_RS21140 | -
L-Aspartate ammonia-lyase | L-Aspartate <=> NH3 + Fumarate | cytosol | 3.5.1.38, 4.3.1.1 | PCC7120DELTA_RS06170 | -
L-Aspartate:ammonia ligase (AMP-forming) | ATP + NH3 + L-Aspartate => PPi + AMP + 2 H+ + L-Asparagine | cytosol | 6.3.1.1, 6.3.5.4 | - | -

Genes: PCC7120DELTA_RS07935, PCC7120DELTA_RS21140, PCC7120DELTA_RS06880, PCC7120DELTA_RS19045, PCC7120DELTA_RS04630, PCC7120DELTA_RS22990, PCC7120DELTA_RS19505, PCC7120DELTA_RS13485, PCC7120DELTA_RS16440, PCC7120DELTA_RS25470, PCC7120DELTA_RS14255, PCC7120DELTA_RS13610, PCC7120DELTA_RS07050, PCC7120DELTA_RS25875, PCC7120DELTA_RS25590, PCC7120DELTA_RS06170

Subsystem: Alanine, aspartate and glutamate metabolism